A KEGG organism pathway
Organism: Sphingopyxis macrogoltabida 203 (Prokaryotes > Bacteria > Alphaproteobacteria > Sphingopyxis)
The steps and any description are KEGG's general ones. This genome's genes are matched to them by orthology.

[Reaction sequence 1]
Step 1: L-Serine => O-Acetyl-L-serine. L-Serine + Acetyl-CoA <=> O-Acetyl-L-serine + CoA (R00586, EC 2.3.1.30). Catalysed by serine O-acetyltransferase: LH19_10405.
Step 2: O-Acetyl-L-serine + Hydrogen sulfide => L-Cysteine. O-Acetyl-L-serine + Hydrogen sulfide <=> L-Cysteine + Acetate (R00897, EC 2.5.1.47). Catalysed by cysteine synthase: LH19_13970, LH19_08700.

[Reaction sequence 2]
Step 1: Sulfate <=> Adenylyl sulfate. ATP + Sulfate <=> Diphosphate + Adenylyl sulfate (R00529, EC 2.7.7.4). Catalysed by bifunctional enzyme CysN/CysC: LH19_02845, LH19_08680; sulfate adenylyltransferase subunit 2: LH19_02840, LH19_08675.
Step 2: Adenylyl sulfate => 3'-Phosphoadenylyl sulfate. ATP + Adenylyl sulfate <=> ADP + 3'-Phosphoadenylyl sulfate (R00509, EC 2.7.1.25). Catalysed by bifunctional enzyme CysN/CysC: LH19_02845, LH19_08680.
Step 3: 3'-Phosphoadenylyl sulfate => Sulfite. Thioredoxin + 3'-Phosphoadenylyl sulfate <=> Thioredoxin disulfide + Sulfite + Adenosine 3',5'-bisphosphate (R02021, EC 1.8.4.8). Catalysed by phosphoadenosine phosphosulfate reductase: LH19_06735.
Step 4: Sulfite <=> Hydrogen sulfide. Hydrogen sulfide + 3 NADP+ + 3 H2O <=> Sulfite + 3 NADPH + 3 H+ (R00858, EC 1.8.1.2). Catalysed by sulfite reductase (NADPH) hemoprotein beta-component: LH19_06745.

[Reaction sequence 3 (genes listed for only part of it)]
Step 1: S,S-Dimethyl-beta-propiothetin => 3-(Methylthio)propanoate. Reaction R10333. No gene is listed for this step.
Step 2: 3-(Methylthio)propanoate => 3-(Methylthio)propanoyl-CoA. ATP + 3-(Methylthio)propanoate + CoA <=> AMP + Diphosphate + 3-(Methylthio)propanoyl-CoA (R10820, EC 6.2.1.44). Catalysed by 3-(methylthio)propionyl---CoA ligase: LH19_18490, LH19_13425.
Step 3: 3-(Methylthio)propanoyl-CoA => 3-(Methylthio)acryloyl-CoA. 3-(Methylthio)propanoyl-CoA + Acceptor <=> 3-(Methylthio)acryloyl-CoA + Reduced acceptor (R11130, EC 1.3.99.41). Catalysed by 3-(methylsulfanyl)propanoyl-CoA dehydrogenase: LH19_16075, LH19_08610.
Step 4: 3-(Methylthio)acryloyl-CoA => Methanethiol + Acetaldehyde. Reaction R10936. No gene is listed for this step.

[Further reactions]
3'-Phosphoadenylyl sulfate => Adenylyl sulfate. 3'-Phosphoadenylyl sulfate + H2O <=> Adenylyl sulfate + Orthophosphate (R00508, EC 3.1.3.7). Catalysed by 3'(2'), 5'-bisphosphate nucleotidase: LH19_02850, LH19_08685.
O-Succinyl-L-homoserine + Hydrogen sulfide => Succinate + L-Homocysteine. O-Succinyl-L-homoserine + Hydrogen sulfide <=> L-Homocysteine + Succinate (R01288, EC 2.5.1.-). Catalysed by O-succinylhomoserine sulfhydrylase: LH19_09325.
S-Sulfanylglutathione => Sulfite. S-Sulfanylglutathione + Oxygen + H2O <=> Glutathione + Sulfite (R08678, EC 1.13.11.18). Catalysed by sulfur dioxygenase: LH19_06300.
Thiosulfate => Sulfite. Thiosulfate + Cyanide ion <=> Sulfite + Thiocyanate (R01931, EC 2.8.1.1). Catalysed by thiosulfate/3-mercaptopyruvate sulfurtransferase: sseA (LH19_00250).
L-Homoserine => O-Succinyl-L-homoserine. Succinyl-CoA + L-Homoserine <=> CoA + O-Succinyl-L-homoserine (R01777, EC 2.3.1.46). Catalysed by homoserine O-acetyltransferase/O-succinyltransferase: metX (LH19_23745).

[Other genes on the map]
LH19_03490: iron complex outermembrane recepter protein [K15551]

The pathway described above: Sulfur metabolism - Sphingopyxis macrogoltabida 203
KEGG pathway smaz00920
Class: Metabolism > Energy metabolism

[Modules complete in this genome]
Cysteine biosynthesis, serine => cysteine (M00021)
